L-serine biosynthesis in Aquaticitalea lipolytica

Class: Amino-acid biosynthesis. Proteins placed by automatic annotation (unreviewed entries).

Sub-pathway: L-serine from 3-phospho-D-glycerate
Step 2 of 3: phosphoserine transaminase (EC 2.6.1.52). Genes: serC (GCM10011531_15870, A0A8J2XFY2)
  O-phospho-L-serine + 2-oxoglutarate = 3-phosphooxypyruvate + L-glutamate [RHEA:14329]
  4-(phosphooxy)-L-threonine + 2-oxoglutarate = (R)-3-hydroxy-2-oxo-4-phosphooxybutanoate + L-glutamate [RHEA:16573]
Step 3 of 3: phosphoserine phosphatase (EC 3.1.3.3). Genes: GCM10011531_14560 (A0A8J2TUD5)
  O-phospho-D-serine + H2O = D-serine + phosphate [RHEA:24873]
  O-phospho-L-serine + H2O = L-serine + phosphate [RHEA:21208]
